Pathway: Two-component system - Saccharopolyspora sp. ASAGF58
KEGG pathway sacg02020
Organism: Saccharopolyspora sp. ASAGF58 (Prokaryotes > Bacteria > Actinomycetota > Saccharopolyspora)
Projected from a reference pathway through KEGG orthologs, so not all of it need apply to this organism.
Class: Environmental Information Processing > Signal transduction

[Interactions and regulation (reference wiring, genes placed by orthology)]
* FDZ84_36250 [narL] induces expression of narJ and narI.
* Orthophosphate is linked to FDZ84_09645 [senX3] (relation type not given).
* FDZ84_09645 [senX3] activates FDZ84_09640 [regX3] by phosphorylation.
* FDZ84_09640 [regX3] induces expression of pstS/FDZ84_05380 [pstS] and FDZ84_09645 [senX3].
* Potassium cation activates FDZ84_05390 [kdpD].
* FDZ84_05390 [kdpD] activates FDZ84_05385 [kdpE] by phosphorylation.
* FDZ84_05385 [kdpE] induces expression of kdpA and kdpB.
* FDZ84_15445 [mprB] activates FDZ84_15440 [mprA] by phosphorylation.
* FDZ84_15440 [mprA] induces expression of FDZ84_06520 [pepD]/FDZ84_15465 [pepD].
* CO is linked to FDZ84_12540 [devS]/FDZ84_22025 [devS] (relation type not given).
* FDZ84_12540 [devS]/FDZ84_22025 [devS] activates FDZ84_12545 [devR]/FDZ84_22015 [devR]/FDZ84_33530 [devR] by phosphorylation.
* Nitric oxide is linked to FDZ84_12540 [devS]/FDZ84_22025 [devS] (relation type not given).
* FDZ84_07125 [mtrB] activates FDZ84_07130 [mtrA] by phosphorylation.
* FDZ84_07130 [mtrA] induces expression of dnaA.

[Genes]
* FDZ84_18765: alkaline phosphatase [K01113; EC 3.1.3.1]
* FDZ84_33700: hypothetical protein [K01113; EC 3.1.3.1]
* FDZ84_34575: alkaline phosphatase [K01113; EC 3.1.3.1]
* FDZ84_36745: alkaline phosphatase [K01113; EC 3.1.3.1]
* FDZ84_09645: sensor histidine kinase [K07768; EC 2.7.13.3]
* FDZ84_09640: response regulator transcription factor [K07776]
* FDZ84_05380: phosphate-binding protein [K02040]
* pstS (FDZ84_10285): phosphate ABC transporter substrate-binding protein PstS [K02040]
* FDZ84_16895: PDZ domain-containing protein [K04771; EC 3.4.21.107]
* uraH (FDZ84_08585): hydroxyisourate hydrolase [K07127; EC 3.5.2.17]
* FDZ84_05125: FliA/WhiG family RNA polymerase sigma factor [K02405]
* FDZ84_05390: sensor histidine kinase KdpD [K07646; EC 2.7.13.3]
* FDZ84_05385: response regulator [K07667]
* kdpA (FDZ84_05405): potassium-transporting ATPase subunit KdpA [K01546]
* kdpB (FDZ84_05400): potassium-transporting ATPase subunit KdpB [K01547; EC 7.2.2.6]
* FDZ84_33870: tripartite tricarboxylate transporter permease [K07793]
* FDZ84_33865: tripartite tricarboxylate transporter TctB family protein [K07794]
* FDZ84_33875: tripartite tricarboxylate transporter substrate binding protein [K07795]
* FDZ84_02270: heme A synthase [K02259; EC 1.17.99.9]
* FDZ84_15445: HAMP domain-containing histidine kinase [K07653; EC 2.7.13.3]
* FDZ84_15440: response regulator transcription factor [K07669]
* FDZ84_06520: trypsin-like serine protease [K08372; EC 3.4.21.-]
* FDZ84_15465: PDZ domain-containing protein [K08372; EC 3.4.21.-]
* FDZ84_07125: HAMP domain-containing histidine kinase [K07654; EC 2.7.13.3]
* FDZ84_07130: response regulator transcription factor [K07670]
* dnaA (FDZ84_11915): chromosomal replication initiator protein DnaA [K02313]
* FDZ84_33825: dipeptidase [K08641; EC 3.4.13.22]
* FDZ84_24720: hypothetical protein [K20483; EC 3.13.2.4]
* FDZ84_24635: hypothetical protein [K20484; EC 3.13.2.4]
* FDZ84_24715: hypothetical protein [K20484; EC 3.13.2.4]
* FDZ84_31415: ABC transporter permease [K09813]
* FDZ84_31410: ABC transporter ATP-binding protein [K09814; EC 7.6.2.-]
* FDZ84_16940: CoA ester lyase [K01644; EC 4.1.3.34]
* FDZ84_23785: CoA ester lyase [K01644; EC 4.1.3.34]
* FDZ84_06955: NADP-dependent malic enzyme [K00027; EC 1.1.1.38]
* FDZ84_14600: NAD-dependent malic enzyme [K00027; EC 1.1.1.38]
* FDZ84_18310: 2-hydroxycarboxylate transporter family protein [K11616]
* FDZ84_36250: response regulator transcription factor [K07684]
* narI (FDZ84_34245): respiratory nitrate reductase subunit gamma [K00374; EC 1.7.5.1, 1.7.99.-]
* narJ (FDZ84_34250): nitrate reductase molybdenum cofactor assembly chaperone [K00373]
* FDZ84_12540: GAF domain-containing protein [K07682; EC 2.7.13.3]
* FDZ84_22025: GAF domain-containing sensor histidine kinase [K07682; EC 2.7.13.3]
* FDZ84_12545: response regulator transcription factor [K07695]
* FDZ84_22015: response regulator transcription factor [K07695]
* FDZ84_33530: response regulator transcription factor [K07695]
* FDZ84_13615: TadA family conjugal transfer-associated ATPase [K02283; EC 7.4.2.8]
* FDZ84_29250: CpaF family protein [K02283; EC 7.4.2.8]
* FDZ84_13620: secretion system protein [K12510]
* FDZ84_29245: pilus assembly protein TadB [K12510]
* FDZ84_13625: type II secretion system F family protein [K12511]
* FDZ84_29240: pilus assembly protein TadB [K12511]
* FDZ84_05285: P-II family nitrogen regulator [K04751]
* FDZ84_00810: glutamine synthetase [K01915; EC 6.3.1.2]
* glnA (FDZ84_20605): type I glutamate--ammonia ligase [K01915; EC 6.3.1.2]
* glnA (FDZ84_20650): type I glutamate--ammonia ligase [K01915; EC 6.3.1.2]
* FDZ84_25455: glutamine synthetase [K01915; EC 6.3.1.2]
* FDZ84_25665: glutamine synthetase [K01915; EC 6.3.1.2]
* FDZ84_33585: glutamine synthetase [K01915; EC 6.3.1.2]
* glnA (FDZ84_37025): type I glutamate--ammonia ligase [K01915; EC 6.3.1.2]
* FDZ84_06145: acetyl-CoA C-acetyltransferase [K00626; EC 2.3.1.9]
* FDZ84_06635: acetyl-CoA C-acetyltransferase [K00626; EC 2.3.1.9]
* FDZ84_16385: acetyl-CoA C-acetyltransferase [K00626; EC 2.3.1.9]
* FDZ84_17640: thiolase family protein [K00626; EC 2.3.1.9]
* FDZ84_23770: acetyl-CoA C-acyltransferase [K00626; EC 2.3.1.9]
* FDZ84_27850: acetyl-CoA C-acetyltransferase [K00626; EC 2.3.1.9]
* FDZ84_36685: acetyl-CoA C-acetyltransferase [K00626; EC 2.3.1.9]
* FDZ84_03965: cation:dicarboxylase symporter family transporter [K11103]
* dctA (FDZ84_30655): C4-dicarboxylate transporter DctA [K11103]
* FDZ84_26780: hydrogenase expression protein HypE [K06282; EC 1.12.99.6]
* FDZ84_26775: hydrogenase [K06281; EC 1.12.99.6]
* FDZ84_13520: Crp/Fnr family transcriptional regulator [K10914]
* FDZ84_24595: Crp/Fnr family transcriptional regulator [K10914]
* FDZ84_24305: glutaminase A [K01425; EC 3.5.1.2]
* FDZ84_12525: cytochrome ubiquinol oxidase subunit I [K00425; EC 7.1.1.7]
* cydB (FDZ84_12530): cytochrome d ubiquinol oxidase subunit II [K00426; EC 7.1.1.7]
* FDZ84_20290: low molecular weight phosphotyrosine protein phosphatase [K25307; EC 3.1.3.48]
* FDZ84_35060: protein-tyrosine-phosphatase [K25307; EC 3.1.3.48]
* FDZ84_33770: UDP-N-acetyl glucosamine 2-epimerase [K01791; EC 5.1.3.14]
